Organism: Prevotella amnii DNF00058. Proteins placed by automatic annotation (unreviewed entries).

Sub-pathway: (S)-tetrahydrodipicolinate from L-aspartate
Step 1 of 4: aspartate kinase (EC 2.7.2.4). Genes: HMPREF9302_01775 (A0A096D5T2)
  L-aspartate + ATP = 4-phospho-L-aspartate + ADP [RHEA:23776]
Step 2 of 4: aspartate-semialdehyde dehydrogenase (EC 1.2.1.11). Genes: asd (HMPREF9302_04955, A0A096AZD4)
  L-aspartate 4-semialdehyde + phosphate + NADP(+) = 4-phospho-L-aspartate + NADPH + H(+) [RHEA:24284]
Step 3 of 4: 4-hydroxy-tetrahydrodipicolinate synthase (EC 4.3.3.7). Genes: dapA (HMPREF9302_07640, A0A096AWC6)
  L-aspartate 4-semialdehyde + pyruvate = (2S,4S)-4-hydroxy-2,3,4,5-tetrahydrodipicolinate + H2O + H(+) [RHEA:34171]

Sub-pathway: DL-2,6-diaminopimelate from (S)-tetrahydrodipicolinate
Step 1 of 1: diaminopimelate dehydrogenase (EC 1.4.1.16). Genes: HMPREF9302_09385 (A0A096AUW2)
  meso-2,6-diaminopimelate + NADP(+) + H2O = (S)-2-amino-6-oxoheptanedioate + NH4(+) + NADPH + H(+) [RHEA:13561]

Pathway: L-lysine biosynthesis via DAP pathway (amino-acid biosynthesis) in Prevotella amnii DNF00058.
